EMBL GEMs Micromonospora auratinigra DSM 44815: Valine, leucine, and isoleucine metabolism
Organism: Micromonospora auratinigra DSM 44815
20 reactions and 17 genes.
The model file names no subsystems; reactions are grouped by the subsystem or pathway that their identifiers have in BiGG, VMH, KEGG or MetaCyc, so a group may be only a fragment of its pathway.

1. 3-hydroxyisobutyryl-CoA hydrolase (3HBCOAHL), EC 3.1.2.4
   H2O + (S)-3-Hydroxyisobutyryl-CoA → CoA + H+ + 3-Hydroxy-2-methylpropanoate  (cytosol)

2. 3-hydroxyisobutyrate dehydrogenase (HIBDkt), EC 1.1.1.35
   NAD+ + 3-Hydroxy-2-methylpropanoate → H+ + NADH + (S)-Methylmalonate semialdehyde  (cytosol)

3. Acetolactate synthase (ACLS), EC 2.2.1.6
   H+ + 2 Pyruvate → (S)-2-Acetolactate + CO2  (cytosol)
   Genes: (WP_073832451.1 and WP_091670810.1) or (WP_073832451.1 and WP_091671445.1) or (WP_073832451.1 and WP_091671530.1)

4. Ketol-acid reductoisomerase (2,3-dihydroxy-3-methylbutanoate) (KARA1), EC 1.1.1.86
   (R)-2,3-Dihydroxy-3-methylbutanoate + NADP+ ⇌ (S)-2-Acetolactate + H+ + NADPH  (cytosol)
   Genes: WP_091671532.1

5. Acyl CoA dehydrogenase  isobutyryl CoA (ACOADH2), EC 1.3.99.2
   O2 + 2 Isobutyryl-CoA → 2 H2O + 2 2-Methylprop-2-enoyl-CoA  (cytosol)
   Genes: WP_091666893.1 or WP_091667679.1

6. Dihydroxy-acid dehydratase (2,3-dihydroxy-3-methylbutanoate) (DHAD1), EC 4.2.1.9
   (R)-2,3-Dihydroxy-3-methylbutanoate → 3-Methyl-2-oxobutanoate + H2O  (cytosol)
   Genes: WP_091671524.1

7. 2-isopropylmalate synthase (IPPS), EC 2.3.3.13
   3-Methyl-2-oxobutanoate + Acetyl-CoA + H2O → 3-Carboxy-3-hydroxy-4-methylpentanoate + CoA + H+  (cytosol)
   Genes: WP_091667131.1 or WP_091671557.1

8. 2-isopropylmalate hydratase (IPPMIb), EC 4.2.1.33
   2-Isopropylmaleate + H2O ⇌ 3-Carboxy-3-hydroxy-4-methylpentanoate  (cytosol)
   Genes: WP_091671616.1 and WP_091671618.1

9. Valine dehydrogenase (VALDHr), EC 1.4.1.23, 1.4.1.9
   H2O + NAD+ + L-Valine ⇌ 3-Methyl-2-oxobutanoate + H+ + NADH + Ammonium  (cytosol)
   Genes: WP_091668155.1

10. Valine transaminase (VALTA), EC 2.6.1.6
   2-Oxoglutarate + L-Valine ⇌ 3-Methyl-2-oxobutanoate + L-Glutamate  (cytosol)
   Genes: WP_091671545.1

11. Isoleucine transaminase (ILETA), EC 2.6.1.42
   2-Oxoglutarate + L-Isoleucine ⇌ (S)-3-Methyl-2-oxopentanoate + L-Glutamate  (cytosol)
   Genes: WP_091671545.1

12. Leucine transaminase (LEUTA), EC 2.6.1.67
   2-Oxoglutarate + L-Leucine ⇌ 4-Methyl-2-oxopentanoate + L-Glutamate  (cytosol)
   Genes: WP_091671545.1

13. L leucine dehydrogenase (LLEUDr), EC 1.4.1.9
   H2O + L-Leucine + NAD+ ⇌ 4-Methyl-2-oxopentanoate + H+ + NADH + Ammonium  (cytosol)
   Genes: WP_091668155.1

14. 3-isopropylmalate dehydrogenase (IPMD), EC 1.1.1.85
   3-Carboxy-2-hydroxy-4-methylpentanoate + NAD+ → 3-Carboxy-4-methyl-2-oxopentanoate + H+ + NADH  (cytosol)
   Genes: WP_091671543.1

15. 2-Oxo-4-methyl-3-carboxypentanoate decarboxylation (OMCDC), EC 1.1.1.85
   3-Carboxy-4-methyl-2-oxopentanoate + H+ → 4-Methyl-2-oxopentanoate + CO2  (cytosol)
   Genes: none (spontaneous)

16. 3-isopropylmalate dehydratase (IPPMIa), EC 4.2.1.33
   3-Carboxy-2-hydroxy-4-methylpentanoate ⇌ 2-Isopropylmaleate + H2O  (cytosol)
   Genes: WP_091671616.1 and WP_091671618.1

17. L-threonine deaminase (THRD_L), EC 4.3.1.19
   L-Threonine → 2-Oxobutanoate + Ammonium  (cytosol)
   Genes: WP_091668439.1 or WP_091670476.1

18. 2-aceto-2-hydroxybutanoate synthase (ACHBS), EC 2.2.1.6
   2-Oxobutanoate + H+ + Pyruvate → (S)-2-Aceto-2-hydroxybutanoate + CO2  (cytosol)

19. Ketol-acid reductoisomerase (2-Acetolactate) (KARA2), EC 1.1.1.86
   (S)-2-Aceto-2-hydroxybutanoate + H+ + NADPH ⇌ (R)-2,3-Dihydroxy-3-methylpentanoate + NADP+  (cytosol)
   Genes: WP_091671532.1

20. Dihydroxy-acid dehydratase (2,3-dihydroxy-3-methylpentanoate) (DHAD2), EC 4.2.1.9
   (R)-2,3-Dihydroxy-3-methylpentanoate → (S)-3-Methyl-2-oxopentanoate + H2O  (cytosol)
   Genes: WP_091671524.1

Genes: WP_073832451.1, WP_091670810.1, WP_091671445.1, WP_091671530.1, WP_091666893.1, WP_091667679.1, WP_091671524.1, WP_091671545.1, WP_091671543.1, WP_091671616.1, WP_091671618.1, WP_091667131.1, WP_091671557.1, WP_091671532.1, WP_091668155.1, WP_091668439.1, WP_091670476.1